# ABC transporters - Kwoniella europaea
KEGG pathway ker02010
Organism: Kwoniella europaea (Eukaryotes > Fungi > Basidiomycetes > Tremellomycetes)
Genes are placed on KEGG's reference pathway by orthology. The organism may not use every step.
Class: Environmental Information Processing > Membrane transport

[Genes]
  V865_001477 (91100281): (RefSeq) uncharacterized protein [K05657]
  V865_005547 (91104348): (RefSeq) uncharacterized protein [K05658; EC 7.6.2.2]
  V865_006510 (91105311): (RefSeq) uncharacterized protein [K05658; EC 7.6.2.2]
  V865_008499 (91107300): (RefSeq) uncharacterized protein [K05658; EC 7.6.2.2]
  V865_002241 (91101045): (RefSeq) iron-sulfur clusters transporter ATM1, mitochondrial [K05662]
  V865_002313 (91101117): (RefSeq) uncharacterized protein [K05665; EC 7.6.2.3]
  V865_002322 (91101126): (RefSeq) uncharacterized protein [K05665; EC 7.6.2.3]
  V865_003573 (91102376): (RefSeq) uncharacterized protein [K05665; EC 7.6.2.3]
  V865_006622 (91105423): (RefSeq) uncharacterized protein [K05665; EC 7.6.2.3]
  V865_006678 (91105479): (RefSeq) uncharacterized protein [K05665; EC 7.6.2.3]
  V865_003549 (91102352): (RefSeq) uncharacterized protein [K15628; EC 7.6.2.4]
  V865_007014 (91105815): (RefSeq) uncharacterized protein [K15628; EC 7.6.2.4]
  V865_002907 (91101711): (RefSeq) uncharacterized protein [K05681]
  V865_006248 (91105049): (RefSeq) uncharacterized protein [K05681]
  V865_002474 (91101278): (RefSeq) uncharacterized protein [K08711]
  V865_004309 (91103110): (RefSeq) uncharacterized protein [K08711]
  V865_005972 (91104773): (RefSeq) uncharacterized protein [K08711]
  V865_006378 (91105179): (RefSeq) uncharacterized protein [K08711]
  V865_006614 (91105415): (RefSeq) uncharacterized protein [K08711]
  V865_000705 (91099509): (RefSeq) uncharacterized protein [K08712]
